Fatty acid biosynthesis in Charadrius vociferus

Class: Lipid metabolism. Proteins placed by automatic annotation (unreviewed entries).

Member: 3-hydroxyacyl-[acyl-carrier-protein] dehydratase (EC 4.2.1.59); 3-oxoacyl-[acyl-carrier-protein] reductase (EC 1.1.1.100); beta-ketoacyl-[acyl-carrier-protein] synthase I (EC 2.3.1.41); [acyl-carrier-protein] S-malonyltransferase (EC 2.3.1.39); enoyl-[acyl-carrier-protein] reductase (NADPH, Re-specific) (EC 1.3.1.39); enoyl-[acyl-carrier-protein] reductase (EC 1.3.1.104); oleoyl-[acyl-carrier-protein] hydrolase (EC 3.1.2.14); [acyl-carrier-protein] S-acetyltransferase (EC 2.3.1.38). Genes: N301_09306 (A0A0A0A9U5)
  a (3R)-hydroxyacyl-[ACP] = a (2E)-enoyl-[ACP] + H2O [RHEA:13097]
  (3R)-hydroxydecanoyl-[ACP] = (2E)-decenoyl-[ACP] + H2O [RHEA:41860]
  a (3R)-hydroxyacyl-[ACP] + NADP(+) = a 3-oxoacyl-[ACP] + NADPH + H(+) [RHEA:17397]
  a fatty acyl-[ACP] + malonyl-[ACP] + H(+) = a 3-oxoacyl-[ACP] + holo-[ACP] + CO2 [RHEA:22836]
  holo-[ACP] + malonyl-CoA = malonyl-[ACP] + CoA [RHEA:41792]
  hexanoyl-[ACP] + malonyl-[ACP] + H(+) = 3-oxooctanoyl-[ACP] + holo-[ACP] + CO2 [RHEA:41836]
  decanoyl-[ACP] + malonyl-[ACP] + H(+) = 3-oxododecanoyl-[ACP] + holo-[ACP] + CO2 [RHEA:41868]
  octanoyl-[ACP] + malonyl-[ACP] + H(+) = 3-oxodecanoyl-[ACP] + holo-[ACP] + CO2 [RHEA:41852]
  dodecanoyl-[ACP] + malonyl-[ACP] + H(+) = 3-oxotetradecanoyl-[ACP] + holo-[ACP] + CO2 [RHEA:41884]
  tetradecanoyl-[ACP] + malonyl-[ACP] + H(+) = 3-oxohexadecanoyl-[ACP] + holo-[ACP] + CO2 [RHEA:41900]
  butanoyl-[ACP] + malonyl-[ACP] + H(+) = 3-oxohexanoyl-[ACP] + holo-[ACP] + CO2 [RHEA:41820]
  a 2,3-saturated acyl-[ACP] + NADP(+) = a (2E)-enoyl-[ACP] + NADPH + H(+) [RHEA:22564]
  (3R)-hydroxyhexadecanoyl-[ACP] = (2E)-hexadecenoyl-[ACP] + H2O [RHEA:41908]
  (3R)-hydroxybutanoyl-[ACP] = (2E)-butenoyl-[ACP] + H2O [RHEA:41808]
  3-oxooctanoyl-[ACP] + NADPH + H(+) = (3R)-hydroxyoctanoyl-[ACP] + NADP(+) [RHEA:41840]
  (2E)-butenoyl-[ACP] + NADPH + H(+) = butanoyl-[ACP] + NADP(+) [RHEA:41812]
  3-oxohexanoyl-[ACP] + NADPH + H(+) = (3R)-hydroxyhexanoyl-[ACP] + NADP(+) [RHEA:41824]
  hexadecanoyl-[ACP] + malonyl-[ACP] + H(+) = 3-oxooctadecanoyl-[ACP] + holo-[ACP] + CO2 [RHEA:41916]
  (3R)-hydroxyoctanoyl-[ACP] = (2E)-octenoyl-[ACP] + H2O [RHEA:41844]
  (3R)-hydroxydodecanoyl-[ACP] = (2E)-dodecenoyl-[ACP] + H2O [RHEA:41876]
  3-oxohexadecanoyl-[ACP] + NADPH + H(+) = (3R)-hydroxyhexadecanoyl-[ACP] + NADP(+) [RHEA:41904]
  (3R)-hydroxyhexanoyl-[ACP] = (2E)-hexenoyl-[ACP] + H2O [RHEA:41828]
  3-oxodecanoyl-[ACP] + NADPH + H(+) = (3R)-hydroxydecanoyl-[ACP] + NADP(+) [RHEA:41856]
  (3R)-hydroxytetradecanoyl-[ACP] = (2E)-tetradecenoyl-[ACP] + H2O [RHEA:41892]
  3-oxobutanoyl-[ACP] + NADPH + H(+) = (3R)-hydroxybutanoyl-[ACP] + NADP(+) [RHEA:41804]
  hexadecanoyl-[ACP] + H2O = hexadecanoate + holo-[ACP] + H(+) [RHEA:41932]
  (2E)-hexenoyl-[ACP] + NADPH + H(+) = hexanoyl-[ACP] + NADP(+) [RHEA:41832]
  (2E)-hexadecenoyl-[ACP] + NADPH + H(+) = hexadecanoyl-[ACP] + NADP(+) [RHEA:41912]
  (2E)-decenoyl-[ACP] + NADPH + H(+) = decanoyl-[ACP] + NADP(+) [RHEA:41864]
  (2E)-dodecenoyl-[ACP] + NADPH + H(+) = dodecanoyl-[ACP] + NADP(+) [RHEA:41880]
  holo-[ACP] + acetyl-CoA = acetyl-[ACP] + CoA [RHEA:41788]
  tetradecanoyl-[ACP] + H2O = tetradecanoate + holo-[ACP] + H(+) [RHEA:30123]
  3-oxooctadecanoyl-[ACP] + NADPH + H(+) = (3R)-hydroxyoctadecanoyl-[ACP] + NADP(+) [RHEA:41920]
  acetyl-[ACP] + malonyl-[ACP] + H(+) = 3-oxobutanoyl-[ACP] + holo-[ACP] + CO2 [RHEA:41800]
  3-oxotetradecanoyl-[ACP] + NADPH + H(+) = (3R)-hydroxytetradecanoyl-[ACP] + NADP(+) [RHEA:41888]
  (2E)-tetradecenoyl-[ACP] + NADPH + H(+) = tetradecanoyl-[ACP] + NADP(+) [RHEA:41896]
  3-oxododecanoyl-[ACP] + NADPH + H(+) = (3R)-hydroxydodecanoyl-[ACP] + NADP(+) [RHEA:41872]
  (2E)-octadecenoyl-[ACP] + NADPH + H(+) = octadecanoyl-[ACP] + NADP(+) [RHEA:41928]
  (2E)-octenoyl-[ACP] + NADPH + H(+) = octanoyl-[ACP] + NADP(+) [RHEA:41848]
  (3R)-hydroxyoctadecanoyl-[ACP] = (2E)-octadecenoyl-[ACP] + H2O [RHEA:41924]
Member: [acyl-carrier-protein] S-malonyltransferase (EC 2.3.1.39). Genes: N301_00067 (A0A0A0B153)
  holo-[ACP] + malonyl-CoA = malonyl-[ACP] + CoA [RHEA:41792]
Member: very-long-chain (3R)-3-hydroxyacyl-CoA dehydratase (EC 4.2.1.134). Genes: N301_04377 (A0A099ZZV7), N301_09550 (A0A0A0AMK4), N301_01537 (A0A0A0APL5), N301_04657 (A0A0A0AZG0)
  a very-long-chain (3R)-3-hydroxyacyl-CoA = a very-long-chain (2E)-enoyl-CoA + H2O [RHEA:45812]
  (3R)-hydroxyhexadecanoyl-CoA = (2E)-hexadecenoyl-CoA + H2O [RHEA:39159]
